# Chlorocyclohexane and chlorobenzene degradation - Antarcticirhabdus aurantiaca
KEGG pathway jav00361
Organism: Antarcticirhabdus aurantiaca (Prokaryotes > Bacteria > Alphaproteobacteria > Antarcticirhabdus)
Genes are placed on KEGG's reference pathway by orthology. The organism may not use every step.
Class: Metabolism > Xenobiotics biodegradation and metabolism

[Reactions]
2-Chloromaleylacetate => 2-Maleylacetate. 2-Chloromaleylacetate + NADH <=> 2-Maleylacetate + NAD+ + Cl- (R05355, EC 1.3.1.32). Catalysed by maleylacetate reductase: OXU80_01110.
Benzene-1,2,4-triol => 2-Maleylacetate. Benzene-1,2,4-triol + Oxygen <=> 2-Maleylacetate (R03891, EC 1.13.11.37). Catalysed by hydroxyquinol 1,2-dioxygenase: OXU80_01105.
2,5-Dichloro-carboxymethylenebut-2-en-4-olide => 2,5-Dichloro-4-oxohex-2-enedioate. 2,5-Dichloro-carboxymethylenebut-2-en-4-olide + H2O <=> 2,5-Dichloro-4-oxohex-2-enedioate (R06835, EC 3.1.1.45). Catalysed by carboxymethylenebutenolidase: OXU80_15770.
2,5-Dichloro-4-oxohex-2-enedioate => 2-Chloro-3-oxoadipate. 2,5-Dichloro-4-oxohex-2-enedioate + 2 NADH + 2 H+ <=> 2-Chloro-3-oxoadipate + Hydrochloric acid + 2 NAD+ (R06848, EC 1.3.1.32). Catalysed by maleylacetate reductase: OXU80_01110.
Chloroacetic acid => Glycolate. Chloroacetic acid + H2O <=> Glycolate + Hydrochloric acid (R05287, EC 3.8.1.2, 3.8.1.3). Catalysed by 2-haloacid dehalogenase: OXU80_03915, OXU80_17035; haloacetate dehalogenase: OXU80_10750, OXU80_23300.
cis-2-Chloro-4-carboxymethylenebut-2-en-1,4-olide => 2-Chloromaleylacetate. cis-2-Chloro-4-carboxymethylenebut-2-en-1,4-olide + H2O <=> 2-Chloromaleylacetate (R05511, EC 3.1.1.45). Catalysed by carboxymethylenebutenolidase: OXU80_15770.
trans-4-Carboxymethylenebut-2-en-4-olide => 2-Maleylacetate. trans-4-Carboxymethylenebut-2-en-4-olide + H2O <=> 2-Maleylacetate (R06838, EC 3.1.1.45). Catalysed by carboxymethylenebutenolidase: OXU80_15770.
4-Chlorocatechol => 3-Chloro-cis,cis-muconate. 4-Chlorocatechol + Oxygen <=> 3-Chloro-cis,cis-muconate (R04258, EC 1.13.11.1). Catalysed by catechol 1,2-dioxygenase: OXU80_01105.
cis-4-Carboxymethylenebut-2-en-4-olide => 2-Maleylacetate. cis-4-Carboxymethylenebut-2-en-4-olide + H2O <=> 2-Maleylacetate (R03893, EC 3.1.1.45). Catalysed by carboxymethylenebutenolidase: OXU80_15770.
Protoanemonin => cis-Acetylacrylate. Protoanemonin + H2O <=> cis-Acetylacrylate (R05510, EC 3.1.1.45). Catalysed by carboxymethylenebutenolidase: OXU80_15770.
Tetrachlorocatechol => Tetrachloro-cis,cis-muconate. Tetrachlorocatechol + Oxygen <=> Tetrachloro-cis,cis-muconate (R09134, EC 1.13.11.1). Catalysed by catechol 1,2-dioxygenase: OXU80_01105.
2,3,5-Trichlorodienelactone => 2,3,5-Trichloromaleylacetate. 2,3,5-Trichlorodienelactone + H2O <=> 2,3,5-Trichloromaleylacetate (R09136, EC 3.1.1.45). Catalysed by carboxymethylenebutenolidase: OXU80_15770.
2,3,5-Trichloromaleylacetate => 2,4-Dichloro-3-oxoadipate. 2,3,5-Trichloromaleylacetate + 2 NADH + 2 H+ <=> 2,4-Dichloro-3-oxoadipate + 2 NAD+ + Hydrochloric acid (R09137, EC 1.3.1.32). Catalysed by maleylacetate reductase: OXU80_01110.
2,3,5-Trichloromaleylacetate => 2,4-Dichloro-3-oxoadipate. 2,3,5-Trichloromaleylacetate + 2 NADPH + 2 H+ <=> 2,4-Dichloro-3-oxoadipate + 2 NADP+ + Hydrochloric acid (R09138, EC 1.3.1.32). Catalysed by maleylacetate reductase: OXU80_01110.
